Glycerolipid metabolism - Rhodococcus oxybenzonivorans
KEGG pathway roz00561
Organism: Rhodococcus oxybenzonivorans (Prokaryotes > Bacteria > Actinomycetota > Rhodococcus)
The steps and any description are KEGG's general ones. This genome's genes are matched to them by orthology.
Only part of this genome's gene assignments is listed here.
Class: Metabolism > Lipid metabolism

Reactions:
sn-Glycerol 3-phosphate => 1-Acyl-sn-glycerol 3-phosphate. sn-Glycerol 3-phosphate + Acyl-CoA <=> 1-Acyl-sn-glycerol 3-phosphate + CoA (R00851, EC 2.3.1.15). Catalysed by glycerol-3-phosphate O-acyltransferase: CBI38_23050.
1-Acyl-sn-glycerol 3-phosphate => Phosphatidate. Phosphatidate + CoA <=> 1-Acyl-sn-glycerol 3-phosphate + Acyl-CoA (R02241, EC 2.3.1.51). Catalysed by 1-acyl-sn-glycerol-3-phosphate acyltransferase: CBI38_12310.
1,2-Diacyl-sn-glycerol => Triacylglycerol. Triacylglycerol + CoA <=> 1,2-Diacyl-sn-glycerol + Acyl-CoA (R02251, EC 2.3.1.20). Catalysed by wax synthase / diacylglycerol O-acyltransferase: CBI38_09395, CBI38_09460, CBI38_09550, CBI38_10095, CBI38_15185, CBI38_16115, CBI38_16120, CBI38_17040, CBI38_19090, CBI38_23045, CBI38_24405; diacylglycerol O-acyltransferase / trehalose O-mycolyltransferase / mycolyltransferase Ag85: CBI38_02205, CBI38_02210, CBI38_07125.
1-Acylglycerol => Glycerol. 1-Acylglycerol + H2O <=> Glycerol + Fatty acid (R01351, EC 3.1.1.23). Catalysed by acylglycerol lipase: CBI38_26985.
sn-Glycerol 3-phosphate => Glycerol. sn-Glycerol 3-phosphate + H2O <=> Glycerol + Orthophosphate (R00841, EC 3.1.3.21). Catalysed by glycerol-1-phosphatase: CBI38_13170.
Glycerol => sn-Glycerol 3-phosphate. ATP + Glycerol <=> ADP + sn-Glycerol 3-phosphate (R00847, EC 2.7.1.30). Catalysed by glycerol kinase: CBI38_19430.
1,2-Diacyl-sn-glycerol => Phosphatidate. ATP + 1,2-Diacyl-sn-glycerol <=> ADP + Phosphatidate (R02240, EC 2.7.1.107). Catalysed by diacylglycerol kinase (ATP): CBI38_26035.
D-Glyceraldehyde <=> D-Glycerate. D-Glyceraldehyde + NAD+ + H2O <=> D-Glycerate + NADH + H+ (R01752, EC 1.2.1.3). Catalysed by aldehyde dehydrogenase (NAD+): CBI38_01050, CBI38_04880, CBI38_05425, CBI38_05490, CBI38_05600, CBI38_09085, CBI38_16315, CBI38_16405, CBI38_16550, CBI38_16585, CBI38_25405, CBI38_25695, CBI38_26420, CBI38_28160, CBI38_32210, CBI38_37030.
D-Glycerate => 2-Phospho-D-glycerate. D-Glycerate + ATP <=> 2-Phospho-D-glycerate + ADP (R08572, EC 2.7.1.165). Catalysed by glycerate 2-kinase: CBI38_06265, CBI38_25165.
Glycerol <=> D-Glyceraldehyde. Glycerol + NADP+ <=> D-Glyceraldehyde + NADPH + H+ (R01041, EC 1.1.1.2). Catalysed by alcohol dehydrogenase (NADP+): CBI38_07540, CBI38_14395.
